A KEGG organism pathway
Organism: Trachymyrmex septentrionalis (Eukaryotes > Animals > Insects > Hymenoptera)
Projected from a reference pathway through KEGG orthologs, so not all of it need apply to this organism.
Only part of this genome's gene assignments is listed here.

Genes
  DNApol-epsilon255 (108745653): DNA polymerase epsilon subunit 1 [K02324; EC 2.7.7.7]
  DNApol-epsilon58 (108754789): DNA polymerase epsilon subunit 2 [K02325; EC 2.7.7.7]
  Chrac-14 (108756900): DNA polymerase epsilon subunit 3 [K02326; EC 2.7.7.7]
  DNApol-delta (108750690): DNA polymerase delta subunit 1 [K02327; EC 2.7.7.7]
  108745464: DNA polymerase beta [K02330; EC 2.7.7.7, 4.2.99.-]
  tam (108752327): DNA polymerase gamma 1 [K02332; EC 2.7.7.7]
  DNApol-gamma35 (108749009): DNA polymerase gamma 2 [K02333]
  108751323: DNA polymerase delta subunit 3 [K03504]
  PolE4 (108752319): DNA polymerase epsilon subunit 4 [K03506; EC 2.7.7.7]
  108756296: DNA-3-methyladenine glycosylase [K03652; EC 3.2.2.21]
  Fen1 (108750337): flap endonuclease-1 [K04799; EC 3.1.-.-]
  PCNA (108754651): proliferating cell nuclear antigen [K04802]
  PNKP (108753255): bifunctional polynucleotide phosphatase/kinase [K08073; EC 3.1.3.32, 2.7.1.78]
  DNAlig1 (108747015): DNA ligase 1 [K10747; EC 6.5.1.1, 6.5.1.6, 6.5.1.7]
  Gnf1 (108748554): replication factor C subunit 1 [K10754]
  Rrp1 (108745557): AP endonuclease 1 [K10771; EC 3.1.11.2]
  Nthl1 (108755394): endonuclease III [K10773; EC 3.2.2.-, 4.2.99.18]
  DNAlig3 (108754900): DNA ligase 3 [K10776; EC 6.5.1.1]
  Smug (108756954): single-strand selective monofunctional uracil DNA glycosylase [K10800; EC 3.2.2.-]
  Dsp1 (108746949): high mobility group protein B1 [K10802]
  XRCC1 (108748747): DNA-repair protein XRCC1 [K10803]
  Aptx (108753318): aprataxin [K10863; EC 3.6.1.70, 3.6.1.71, 3.6.1.72]
  108754656: poly(ADP-ribose) glycohydrolase ARH3 [K11687; EC 3.2.1.143]
  Parp1 (108745532): poly [ADP-ribose] polymerase 1 [K24070; EC 2.4.2.30]

Name of this pathway: Base excision repair - Trachymyrmex septentrionalis
KEGG pathway tsep03410
Class: Genetic Information Processing > Replication and repair
